Organism: Spirodela polyrhiza
Source: MapMan bin assignment (MapMan store resource 545)

Genes assigned to this bin (1):
- spipo17g0049400

MapMan bin: External stimuli response > toxic compounds > arsenic > glutathione-mediated detoxification > phytochelatin synthase (PCS)
Identifier: 26.7.2.3.1
Parent bin: External stimuli response > toxic compounds > arsenic > glutathione-mediated detoxification
